Organism: Quercus lobata
Source: ValleyoakCyc enzyme list, placed on PMN pathways by enzyme name (computationally predicted pathway/genome database)

Steps:
1. a tRNAglu + L-glutamate + ATP => an L-glutamyl-[tRNAGlu] + diphosphate + AMP (EC 6.1.1.17)
   no enzyme is linked to this step in the database
2. an L-glutamyl-[tRNAGlu] + NADPH + H+ => (S)-4-amino-5-oxopentanoate + NADP+ + a tRNAglu (EC 1.2.1.70)
   enzyme: glutamyl-tRNA reductase, encoded by QL11P027564, QL12P022479, QL12P040165
3. (S)-4-amino-5-oxopentanoate => 5-aminolevulinate (EC 5.4.3.8)
   enzyme: glutamate-1-semialdehyde aminotransferase, encoded by QL11P026924, QL11P026928, QL11P026963, QL11P027046
4. 2 5-aminolevulinate => H+ + 2 H2O + porphobilinogen (EC 4.2.1.24)
   enzyme: porphobilinogen synthase, encoded by QL09P034136
5. 4 porphobilinogen + H2O => preuroporphyrinogen + 4 ammonium (EC 2.5.1.61)
   enzyme: hydroxymethylbilane synthase, encoded by QL12P007515
6. preuroporphyrinogen => uroporphyrinogen-III + H2O (EC 4.2.1.75)
   enzyme: uroporphyrinogen-III synthase, encoded by QL02P005893

Genes (10): QL11P027564, QL12P022479, QL12P040165, QL11P026924, QL11P026928, QL11P026963, QL11P027046, QL09P034136, HEMC, HEMD

The pathway described above is: tetrapyrrole biosynthesis I (from glutamate)

Identifier: PWY-5188
Pathway class: Tetrapyrrole Biosynthesis
Part of: superpathay of heme b biosynthesis from glutamate
Linked pathways: uroporphyrinogen-III -> heme b biosynthesis II (oxygen-independent) -> siroheme biosynthesis
Evidence in the reference record: experimental

Summary (from the reference record of this pathway):
Tetrapyrroles are compounds whose molecules have four rings of the pyrrole type, generally linked together by single-atom bridges between the alpha positions of the five-membered pyrrole rings. Tetrapyrroles function as a metal-binding cofactor in many important enzymes, proteins and pigments, such as heme, chlorophyll, cobalamine (vitamin B12), siroheme, and cofator F430. The biosynthesis of all of these cofactors start in a similar manner, with the production of the intermediate uroporphyrinogen-III. This intermediate is an important branch point: its methylation directs it toward siroheme, cobalamin or cofactor F430 synthesis, while decarboxylation directs it toward the synthesis of heme and chlorophyll [PMID 14633982]. The tetrapyrrole biosynthetic pathway shown here, which starts with glutamate, is found in plants, many bacteria (including Escherichia coli), and the archaea. The bisynthetic pathway proceed proceed through the important intermediate uroporphyrinogen-III, which is a major branch point that leads to biosynthesis of different tetrapyrrole compounds.
